Vitamin B6 metabolism - Spiribacter salinus
KEGG pathway ssal00750
Organism: Spiribacter salinus (Prokaryotes > Bacteria > other Gammaproteobacteria > Spiribacter)
Genes are placed on KEGG's reference pathway by orthology. The organism may not use every step.
Class: Metabolism > Metabolism of cofactors and vitamins

## Pyridoxal phosphate biosynthesis, erythrose-4P => pyridoxal-P (module M00124, partly present)
(1) D-Erythrose 4-phosphate <=> 4-Phospho-D-erythronate. D-Erythrose 4-phosphate + NAD+ + H2O <=> 4-Phospho-D-erythronate + NADH + H+ (R01825, EC 1.2.1.72). Catalysed by D-erythrose 4-phosphate dehydrogenase: SPISAL_03745.
(2) 4-Phospho-D-erythronate <=> 2-Oxo-3-hydroxy-4-phosphobutanoate. Reaction R04210. No gene is listed for this step.
(3) 2-Oxo-3-hydroxy-4-phosphobutanoate <=> O-Phospho-4-hydroxy-L-threonine. O-Phospho-4-hydroxy-L-threonine + 2-Oxoglutarate <=> 2-Oxo-3-hydroxy-4-phosphobutanoate + L-Glutamate (R05085, EC 2.6.1.52). Catalysed by phosphoserine aminotransferase: SPISAL_03355.
(4) O-Phospho-4-hydroxy-L-threonine => 2-Amino-3-oxo-4-phosphonooxybutyrate. O-Phospho-4-hydroxy-L-threonine + NAD+ <=> 2-Amino-3-oxo-4-phosphonooxybutyrate + NADH + H+ (R05681, EC 1.1.1.262). Catalysed by 4-hydroxythreonine-4-phosphate dehydrogenase: SPISAL_07195.
(5) 2-Amino-3-oxo-4-phosphonooxybutyrate => 3-Amino-2-oxopropyl phosphate. 2-Amino-3-oxo-4-phosphonooxybutyrate <=> 3-Amino-2-oxopropyl phosphate + CO2 (R07406, EC 1.1.1.262). Catalysed by 4-hydroxythreonine-4-phosphate dehydrogenase: SPISAL_07195.
(6) 3-Amino-2-oxopropyl phosphate => Pyridoxine phosphate. 3-Amino-2-oxopropyl phosphate + 1-Deoxy-D-xylulose 5-phosphate <=> Pyridoxine phosphate + Orthophosphate + 2 H2O (R05838, EC 2.6.99.2). Catalysed by pyridoxine 5-phosphate synthase: SPISAL_05475.
(7) Pyridoxine phosphate => Pyridoxal phosphate. Pyridoxine phosphate + Oxygen <=> Hydrogen peroxide + Pyridoxal phosphate (R00278, EC 1.4.3.5). Catalysed by pyridoxamine 5'-phosphate oxidase: SPISAL_03020, SPISAL_04615.

## Further reactions
  O-Phospho-4-hydroxy-L-threonine => 4-Hydroxy-L-threonine. O-Phospho-4-hydroxy-L-threonine + H2O <=> 4-Hydroxy-L-threonine + Orthophosphate (R05086, EC 4.2.3.1). Catalysed by threonine synthase: SPISAL_04335.
  Pyridoxine <=> Pyridoxal. Pyridoxine + Oxygen <=> Pyridoxal + Hydrogen peroxide (R01711, EC 1.4.3.5). Catalysed by pyridoxamine 5'-phosphate oxidase: SPISAL_03020, SPISAL_04615.
  Pyridoxamine phosphate => Pyridoxal phosphate. Pyridoxamine phosphate + H2O + Oxygen <=> Pyridoxal phosphate + Ammonia + Hydrogen peroxide (R00277, EC 1.4.3.5). Catalysed by pyridoxamine 5'-phosphate oxidase: SPISAL_03020, SPISAL_04615.
  Pyridoxamine <=> Pyridoxal. Pyridoxamine + H2O + Oxygen <=> Pyridoxal + Ammonia + Hydrogen peroxide (R01710, EC 1.4.3.5). Catalysed by pyridoxamine 5'-phosphate oxidase: SPISAL_03020, SPISAL_04615.
